One subsystem of EMBL GEMs Nocardioides insulae DSM 17944, a genome-scale metabolic model of Nocardioides insulae DSM 17944: 4 reactions and 7 genes.
The model file names no subsystems; reactions are grouped by the subsystem or pathway that their identifiers have in BiGG, VMH, KEGG or MetaCyc, so a group may be only a fragment of its pathway.

- H2O + (R)-S-Lactoylglutathione => Reduced glutathione + H+ + D-Lactate in the cytosol. Hydroxyacylglutathione hydrolase (EC 3.1.2.6), encoded by WP_036555037.1 or WP_036555399.1.
- H+ + D-Lactaldehyde + NADH <=> (R)-Propane-1,2-diol + NAD+ in the cytosol. Lacaldehyde reductase (R-propane-1,2-diol forming) (EC 1.1.1.77), no gene assigned.
- Dihydroxyacetone phosphate => Methylglyoxal + Phosphate in the cytosol. Methylglyoxal synthase (EC 4.2.3.3), encoded by WP_028660145.1 (can also be spontaneous).
- H+ + Methylglyoxal + NADPH => Acetol + NADP+ in the cytosol. Aldose reductase (methylglyoxal) (EC 1.1.1.-), encoded by WP_028659180.1 or WP_028660112.1 or WP_028660473.1 or WP_028660506.1.

Genes: WP_028659180.1, WP_028660112.1, WP_028660473.1, WP_028660506.1, WP_036555037.1, WP_036555399.1, WP_028660145.1

Subsystem: Methylglyoxal Metabolism